Pathway: Fatty acid degradation - Cryptotermes secundus (drywood termite)
KEGG pathway csec00071
Organism: Cryptotermes secundus (drywood termite) (Eukaryotes > Animals > Insects > other Insecta)
The steps and any description are KEGG's general ones. This genome's genes are matched to them by orthology.
Class: Metabolism > Lipid metabolism

## beta-Oxidation (module M00087, complete in this genome)
1) Palmitoyl-CoA => trans-Hexadec-2-enoyl-CoA. Palmitoyl-CoA + FAD <=> trans-Hexadec-2-enoyl-CoA + FADH2 (R01279, EC 1.3.8.7, 1.3.8.9). Catalysed by acyl-CoA dehydrogenase: 111866558, 111871417; very long chain acyl-CoA dehydrogenase: Acadvl (111868786).
2) trans-Hexadec-2-enoyl-CoA <=> (S)-3-Hydroxyhexadecanoyl-CoA. (S)-3-Hydroxyhexadecanoyl-CoA <=> trans-Hexadec-2-enoyl-CoA + H2O (R04738, EC 4.2.1.17). Catalysed by enoyl-CoA hydratase: Echs1 (111864926); enoyl-CoA hydratase / long-chain 3-hydroxyacyl-CoA dehydrogenase: Mtpalpha (111865385).
3) (S)-3-Hydroxyhexadecanoyl-CoA <=> 3-Oxopalmitoyl-CoA. (S)-3-Hydroxyhexadecanoyl-CoA + NAD+ <=> 3-Oxopalmitoyl-CoA + NADH + H+ (R04737, EC 1.1.1.211). Catalysed by enoyl-CoA hydratase / long-chain 3-hydroxyacyl-CoA dehydrogenase: Mtpalpha.
4) 3-Oxopalmitoyl-CoA <=> Tetradecanoyl-CoA + Acetyl-CoA. Tetradecanoyl-CoA + Acetyl-CoA <=> CoA + 3-Oxopalmitoyl-CoA (R03991, EC 2.3.1.16). Catalysed by acetyl-CoA acyltransferase 2: yip2 (111863264); acetyl-CoA acyltransferase: Mtpbeta (111868715).
5) Tetradecanoyl-CoA => trans-Tetradec-2-enoyl-CoA. Tetradecanoyl-CoA + FAD <=> trans-Tetradec-2-enoyl-CoA + FADH2 (R03990, EC 1.3.8.7, 1.3.8.9). Catalysed by acyl-CoA dehydrogenase: 111866558, 111871417; very long chain acyl-CoA dehydrogenase: Acadvl.
6) trans-Tetradec-2-enoyl-CoA <=> (S)-3-Hydroxytetradecanoyl-CoA. (S)-3-Hydroxytetradecanoyl-CoA <=> trans-Tetradec-2-enoyl-CoA + H2O (R04740, EC 4.2.1.17). Catalysed by enoyl-CoA hydratase: Echs1; enoyl-CoA hydratase / long-chain 3-hydroxyacyl-CoA dehydrogenase: Mtpalpha.
7) (S)-3-Hydroxytetradecanoyl-CoA <=> 3-Oxotetradecanoyl-CoA. (S)-3-Hydroxytetradecanoyl-CoA + NAD+ <=> 3-Oxotetradecanoyl-CoA + NADH (R04739, EC 1.1.1.211). Catalysed by enoyl-CoA hydratase / long-chain 3-hydroxyacyl-CoA dehydrogenase: Mtpalpha.
8) 3-Oxotetradecanoyl-CoA <=> Lauroyl-CoA + Acetyl-CoA. Lauroyl-CoA + Acetyl-CoA <=> CoA + 3-Oxotetradecanoyl-CoA (R03858, EC 2.3.1.16). Catalysed by acetyl-CoA acyltransferase 2: yip2; acetyl-CoA acyltransferase: Mtpbeta.
9) Lauroyl-CoA => 2-trans-Dodecenoyl-CoA. Lauroyl-CoA + FAD <=> 2-trans-Dodecenoyl-CoA + FADH2 (R03857, EC 1.3.8.7). Catalysed by acyl-CoA dehydrogenase: 111866558, 111871417.
10) 2-trans-Dodecenoyl-CoA <=> (S)-3-Hydroxydodecanoyl-CoA. (S)-3-Hydroxydodecanoyl-CoA <=> 2-trans-Dodecenoyl-CoA + H2O (R04170, EC 4.2.1.17). Catalysed by enoyl-CoA hydratase: Echs1; enoyl-CoA hydratase / long-chain 3-hydroxyacyl-CoA dehydrogenase: Mtpalpha.
11) (S)-3-Hydroxydodecanoyl-CoA <=> 3-Oxododecanoyl-CoA. (S)-3-Hydroxydodecanoyl-CoA + NAD+ <=> 3-Oxododecanoyl-CoA + NADH + H+ (R04741, EC 1.1.1.211). Catalysed by enoyl-CoA hydratase / long-chain 3-hydroxyacyl-CoA dehydrogenase: Mtpalpha.
12) 3-Oxododecanoyl-CoA <=> Decanoyl-CoA + Acetyl-CoA. Decanoyl-CoA + Acetyl-CoA <=> CoA + 3-Oxododecanoyl-CoA (R04742, EC 2.3.1.16). Catalysed by acetyl-CoA acyltransferase 2: yip2; acetyl-CoA acyltransferase: Mtpbeta.
13) Decanoyl-CoA => trans-Dec-2-enoyl-CoA. Decanoyl-CoA + FAD <=> trans-Dec-2-enoyl-CoA + FADH2 (R04754, EC 1.3.8.7). Catalysed by acyl-CoA dehydrogenase: 111866558, 111871417.
14) trans-Dec-2-enoyl-CoA <=> (S)-Hydroxydecanoyl-CoA. (S)-Hydroxydecanoyl-CoA <=> trans-Dec-2-enoyl-CoA + H2O (R04744, EC 4.2.1.17). Catalysed by enoyl-CoA hydratase: Echs1; enoyl-CoA hydratase / long-chain 3-hydroxyacyl-CoA dehydrogenase: Mtpalpha.
15) (S)-Hydroxydecanoyl-CoA <=> 3-Oxodecanoyl-CoA. (S)-Hydroxydecanoyl-CoA + NAD+ <=> 3-Oxodecanoyl-CoA + NADH + H+ (R04743, EC 1.1.1.211). Catalysed by enoyl-CoA hydratase / long-chain 3-hydroxyacyl-CoA dehydrogenase: Mtpalpha.
16) 3-Oxodecanoyl-CoA <=> Octanoyl-CoA + Acetyl-CoA. Octanoyl-CoA + Acetyl-CoA <=> CoA + 3-Oxodecanoyl-CoA (R03778, EC 2.3.1.16). Catalysed by acetyl-CoA acyltransferase 2: yip2; acetyl-CoA acyltransferase: Mtpbeta.
17) Octanoyl-CoA => trans-Oct-2-enoyl-CoA. Octanoyl-CoA + FAD <=> trans-Oct-2-enoyl-CoA + FADH2 (R03777, EC 1.3.8.7). Catalysed by acyl-CoA dehydrogenase: 111866558, 111871417.
18) trans-Oct-2-enoyl-CoA <=> (S)-3-Hydroxyoctanoyl-CoA. (S)-3-Hydroxyoctanoyl-CoA <=> trans-Oct-2-enoyl-CoA + H2O (R04746, EC 4.2.1.17). Catalysed by enoyl-CoA hydratase: Echs1; enoyl-CoA hydratase / long-chain 3-hydroxyacyl-CoA dehydrogenase: Mtpalpha.
19) (S)-3-Hydroxyoctanoyl-CoA <=> 3-Oxooctanoyl-CoA. (S)-3-Hydroxyoctanoyl-CoA + NAD+ <=> 3-Oxooctanoyl-CoA + NADH + H+ (R04745, EC 1.1.1.211). Catalysed by enoyl-CoA hydratase / long-chain 3-hydroxyacyl-CoA dehydrogenase: Mtpalpha.
20) 3-Oxooctanoyl-CoA <=> Hexanoyl-CoA + Acetyl-CoA. Hexanoyl-CoA + Acetyl-CoA <=> CoA + 3-Oxooctanoyl-CoA (R04747, EC 2.3.1.16). Catalysed by acetyl-CoA acyltransferase 2: yip2; acetyl-CoA acyltransferase: Mtpbeta.
21) Hexanoyl-CoA => trans-Hex-2-enoyl-CoA. Hexanoyl-CoA + FAD <=> trans-Hex-2-enoyl-CoA + FADH2 (R04751, EC 1.3.8.1, 1.3.8.5, 1.3.8.7). Catalysed by butyryl-CoA dehydrogenase: 111861710, Arc42 (111862573); acyl-CoA dehydrogenase: 111866558, 111871417; short-chain 2-methylacyl-CoA dehydrogenase: 111874809.
22) trans-Hex-2-enoyl-CoA <=> (S)-Hydroxyhexanoyl-CoA. (S)-Hydroxyhexanoyl-CoA <=> trans-Hex-2-enoyl-CoA + H2O (R04749, EC 4.2.1.17). Catalysed by enoyl-CoA hydratase: Echs1; enoyl-CoA hydratase / long-chain 3-hydroxyacyl-CoA dehydrogenase: Mtpalpha.
23) (S)-Hydroxyhexanoyl-CoA <=> 3-Oxohexanoyl-CoA. (S)-Hydroxyhexanoyl-CoA + NAD+ <=> 3-Oxohexanoyl-CoA + NADH + H+ (R04748, EC 1.1.1.211). Catalysed by enoyl-CoA hydratase / long-chain 3-hydroxyacyl-CoA dehydrogenase: Mtpalpha.
24) 3-Oxohexanoyl-CoA <=> Butanoyl-CoA + Acetyl-CoA. Acetyl-CoA + Butanoyl-CoA <=> CoA + 3-Oxohexanoyl-CoA (R01177, EC 2.3.1.16, 2.3.1.9). Catalysed by acetyl-CoA C-acetyltransferase: Acat2 (111868858), Acat1 (111875195); acetyl-CoA acyltransferase 2: yip2; acetyl-CoA acyltransferase: Mtpbeta.
25) Butanoyl-CoA => Crotonoyl-CoA. Butanoyl-CoA + FAD <=> FADH2 + Crotonoyl-CoA (R01175, EC 1.3.8.1, 1.3.8.7). Catalysed by butyryl-CoA dehydrogenase: 111861710, Arc42; acyl-CoA dehydrogenase: 111866558, 111871417; short-chain 2-methylacyl-CoA dehydrogenase: 111874809.
26) Crotonoyl-CoA <=> (S)-3-Hydroxybutanoyl-CoA. (S)-3-Hydroxybutanoyl-CoA <=> Crotonoyl-CoA + H2O (R03026, EC 4.2.1.17). Catalysed by enoyl-CoA hydratase: Echs1; enoyl-CoA hydratase / long-chain 3-hydroxyacyl-CoA dehydrogenase: Mtpalpha.
27) (S)-3-Hydroxybutanoyl-CoA <=> Acetoacetyl-CoA. Reaction R01975. No gene is listed for this step.
28) Acetoacetyl-CoA <=> Acetyl-CoA. 2 Acetyl-CoA <=> CoA + Acetoacetyl-CoA (R00238, EC 2.3.1.16, 2.3.1.9). Catalysed by acetyl-CoA C-acetyltransferase: Acat2, Acat1; acetyl-CoA acyltransferase 2: yip2; acetyl-CoA acyltransferase: Mtpbeta.

## Further reactions
- Hexadecanoic acid <=> Palmitoyl-CoA. ATP + Hexadecanoic acid + CoA <=> AMP + Palmitoyl-CoA + Diphosphate (R01280, EC 6.2.1.3). Catalysed by long-chain-fatty-acid---CoA ligase: Acsl (111868541), 111869663; long-chain-fatty-acid---CoA ligase: 111869530, 111870875.
- L-Palmitoylcarnitine => Palmitoyl-CoA. Palmitoyl-CoA + L-Carnitine <=> CoA + L-Palmitoylcarnitine (R01923, EC 2.3.1.21). Catalysed by carnitine O-palmitoyltransferase 1, liver isoform: whd (111873809); carnitine O-palmitoyltransferase 2: CPT2 (111869337).
- Glutaryl-CoA => Crotonoyl-CoA. Glutaryl-CoA + FAD <=> FADH2 + Crotonoyl-CoA + CO2 (R02487, EC 1.3.8.6). Catalysed by glutaryl-CoA dehydrogenase: 111862312.
- cis,cis-3,6-Dodecadienoyl-CoA <=> trans,cis-Lauro-2,6-dienoyl-CoA (R04756, EC 5.3.3.8). Catalysed by Delta3-Delta2-enoyl-CoA isomerase: 111873502; Delta3-Delta2-enoyl-CoA isomerase: Dci (111861556).
- Primary alcohol <=> Aldehyde. Primary alcohol + NAD+ <=> Aldehyde + NADH + H+ (R00623, EC 1.1.1.1). Catalysed by S-(hydroxymethyl)glutathione dehydrogenase / alcohol dehydrogenase: Fdh (111875490); alcohol dehydrogenase, propanol-preferring: 117283080.
- Aldehyde <=> Fatty acid. Aldehyde + NAD+ + H2O <=> Fatty acid + NADH + H+ (R00631, EC 1.2.1.3). Catalysed by aldehyde dehydrogenase (NAD+): 111869767, 111870178, 111870181, 111870183, Aldh (111871324); aldehyde dehydrogenase family 7 member A1: Aldh7A1 (111871798).

## Other genes on the map
- 111869028: hydroxyacyl-coenzyme
- 111869118: hydroxyacyl-coenzyme
- 111862203: peroxisomal acyl-coenzyme
- 111873467: peroxisomal acyl-coenzyme
- 111874345: probable peroxisomal acyl-coenzyme
- 111874346: probable peroxisomal acyl-coenzyme

## Modules complete in this genome
- beta-Oxidation, acyl-CoA synthesis (M00086)
- beta-Oxidation (M00087)
